Organism: Brachypodium distachyon
Source: MapMan bin assignment (PLAZA 5.0)

Genes assigned to this bin (5):
LOC100827859, LOC100828956, LOC100842697, LOC100831920, LOC100836525

MapMan bin: Solute transport > carrier-mediated transport > MFS superfamily > OCT family > nicotinate transporter (NiaP)
Identifier: 24.2.2.3.1
Parent bin: Solute transport > carrier-mediated transport > MFS superfamily > OCT family
